Arginine and proline metabolism - Brevundimonas intermedia
KEGG pathway bir00330
Organism: Brevundimonas intermedia (Prokaryotes > Bacteria > Alphaproteobacteria > Brevundimonas)
Derived from the reference map by orthology, which does not show that the pathway is active here.
Only part of this genome's gene assignments is listed here.
Class: Metabolism > Amino acid metabolism

Proline degradation, proline => glutamate (module M00970, complete in this genome)
Step 1: L-Proline => (S)-1-Pyrroline-5-carboxylate. L-Proline + Quinone <=> (S)-1-Pyrroline-5-carboxylate + Hydroquinone (R01253, EC 1.5.5.2). Catalysed by RHH-type transcriptional regulator, proline utilization regulon repressor / proline dehydrogenase / delta 1-pyrroline-5-carboxylate dehydrogenase: putA (ACETKC_00120).
Step 2: (S)-1-Pyrroline-5-carboxylate <=> L-Glutamate 5-semialdehyde. L-Glutamate 5-semialdehyde <=> (S)-1-Pyrroline-5-carboxylate + H2O (R03314). Non-enzymatic.
Step 3: L-Glutamate 5-semialdehyde => L-Glutamate. L-Glutamate 5-semialdehyde + NADP+ + H2O <=> L-Glutamate + NADPH + H+ (R13148, EC 1.2.1.88). Catalysed by RHH-type transcriptional regulator, proline utilization regulon repressor / proline dehydrogenase / delta 1-pyrroline-5-carboxylate dehydrogenase: putA.

Further reactions
N2-Succinyl-L-arginine => N2-Succinyl-L-ornithine. N2-Succinyl-L-arginine + 2 H2O <=> N2-Succinyl-L-ornithine + CO2 + 2 Ammonia (R04189, EC 3.5.3.23). Catalysed by succinylarginine dihydrolase: astB (ACETKC_12455).
N-Succinyl-L-glutamate 5-semialdehyde => N-Succinyl-L-glutamate. N-Succinyl-L-glutamate 5-semialdehyde + NAD+ + H2O <=> N-Succinyl-L-glutamate + NADH + H+ (R05049, EC 1.2.1.71). Catalysed by succinylglutamic semialdehyde dehydrogenase: astD (ACETKC_12450).
L-Glutamate => L-Glutamyl 5-phosphate. ATP + L-Glutamate <=> ADP + L-Glutamyl 5-phosphate (R00239, EC 2.7.2.11). Catalysed by glutamate 5-kinase: proB (ACETKC_02900).
N-Carbamoylputrescine => Putrescine. N-Carbamoylputrescine + H2O <=> Putrescine + CO2 + Ammonia (R01152, EC 3.5.1.53). Catalysed by N-carbamoylputrescine amidase: aguB (ACETKC_02510).
N1-[(S)-3-amino-3-carboxypropyl]agmatine => N1-(3-Aminopropyl)agmatine. N1-[(S)-3-amino-3-carboxypropyl]agmatine <=> N1-(3-Aminopropyl)agmatine + CO2 (R13284, EC 4.1.1.127). Catalysed by carboxyaminopropylagmatine decarboxylase: ACETKC_12675.
L-Glutamate 5-semialdehyde => L-Glutamate. L-Glutamate 5-semialdehyde + NAD+ + H2O <=> L-Glutamate + NADH + H+ (R00245, EC 1.2.1.88). Catalysed by RHH-type transcriptional regulator, proline utilization regulon repressor / proline dehydrogenase / delta 1-pyrroline-5-carboxylate dehydrogenase: putA.
(S)-1-Pyrroline-5-carboxylate => L-Glutamate. (S)-1-Pyrroline-5-carboxylate + NAD+ + 2 H2O <=> L-Glutamate + NADH + H+ (R00707, EC 1.2.1.88). Catalysed by RHH-type transcriptional regulator, proline utilization regulon repressor / proline dehydrogenase / delta 1-pyrroline-5-carboxylate dehydrogenase: putA.
L-4-Hydroxyglutamate semialdehyde => L-erythro-4-Hydroxyglutamate. L-erythro-4-Hydroxyglutamate + NADH + H+ <=> L-4-Hydroxyglutamate semialdehyde + NAD+ + H2O (R05051, EC 1.2.1.88). Catalysed by RHH-type transcriptional regulator, proline utilization regulon repressor / proline dehydrogenase / delta 1-pyrroline-5-carboxylate dehydrogenase: putA.
L-1-Pyrroline-3-hydroxy-5-carboxylate => L-erythro-4-Hydroxyglutamate. L-1-Pyrroline-3-hydroxy-5-carboxylate + NAD+ + 2 H2O <=> L-erythro-4-Hydroxyglutamate + NADH + H+ (R04444, EC 1.2.1.88). Catalysed by RHH-type transcriptional regulator, proline utilization regulon repressor / proline dehydrogenase / delta 1-pyrroline-5-carboxylate dehydrogenase: putA.
L-1-Pyrroline-3-hydroxy-5-carboxylate => L-erythro-4-Hydroxyglutamate. L-1-Pyrroline-3-hydroxy-5-carboxylate + NADP+ + 2 H2O <=> L-erythro-4-Hydroxyglutamate + NADPH + H+ (R04445, EC 1.2.1.88). Catalysed by RHH-type transcriptional regulator, proline utilization regulon repressor / proline dehydrogenase / delta 1-pyrroline-5-carboxylate dehydrogenase: putA.
Peptide => L-Proline. Peptide + H2O <=> L-Proline + Peptide (R00135, EC 3.4.11.5). Catalysed by proline iminopeptidase: pip (ACETKC_08495).

Modules complete in this genome
Proline biosynthesis, glutamate => proline (M00015)
Proline degradation, proline => glutamate (M00970)
